Pathway: Styrene degradation - Pseudomonas tohonis
KEGG pathway ptw00643
Organism: Pseudomonas tohonis (Prokaryotes > Bacteria > other Gammaproteobacteria > Pseudomonas)
The steps and any description are KEGG's general ones. This genome's genes are matched to them by orthology.
Class: Metabolism > Xenobiotics biodegradation and metabolism

[Reactions]
Homogentisate => 4-Maleylacetoacetate. Homogentisate + Oxygen <=> 4-Maleylacetoacetate (R02519, EC 1.13.11.5). Catalysed by homogentisate 1,2-dioxygenase: hmgA (TUM18999_36980).
4-Maleylacetoacetate <=> 4-Fumarylacetoacetate (R03181, EC 5.2.1.2). Catalysed by maleylacetoacetate isomerase: maiA (TUM18999_36950).
4-Fumarylacetoacetate => Fumarate + Acetoacetate. Acetoacetate + Fumarate <=> 4-Fumarylacetoacetate + H2O (R01364, EC 3.7.1.2). Catalysed by fumarylacetoacetase: fahA (TUM18999_36990).
Acrylic acid => Propenoyl-CoA. Acetyl-CoA + Acrylic acid <=> Acetate + Propenoyl-CoA (R05509, EC 2.8.3.12). Catalysed by glutaconate CoA-transferase, subunit A: TUM18999_29790; glutaconate CoA-transferase, subunit B: TUM18999_29800.
Lactoyl-CoA => (S)-Lactate. Lactoyl-CoA + Acetate <=> (S)-Lactate + Acetyl-CoA (R05508, EC 2.8.3.1). Catalysed by propionate CoA-transferase: TUM18999_07210.
Acrylamide => Acrylic acid. Acrylic acid + Ammonia <=> Acrylamide + H2O (R05551, EC 3.5.1.4). Catalysed by amidase: gatA_2 (TUM18999_33770), TUM18999_36140, TUM18999_48450, TUM18999_03850, amiE (TUM18999_08940).
Phenylacetaldehyde => Phenylacetic acid. Phenylacetaldehyde + NAD+ + H2O <=> Phenylacetic acid + NADH + H+ (R02536, EC 1.2.1.39). Catalysed by phenylacetaldehyde dehydrogenase: TUM18999_24300, feaB (TUM18999_28530), TUM18999_29640.
2-Phenylacetamide => Phenylacetic acid. 2-Phenylacetamide + H2O <=> Phenylacetic acid + Ammonia (R02540, EC 3.5.1.4). Catalysed by amidase: gatA_2, TUM18999_36140, TUM18999_48450, TUM18999_03850, amiE.
